Isopentenyl diphosphate biosynthesis via DXP pathway in Rosistilla carotiformis

Class: Isoprenoid biosynthesis. Proteins placed by automatic annotation (unreviewed entries).

Sub-pathway: isopentenyl diphosphate from 1-deoxy-D-xylulose 5-phosphate
Step 1 of 6: 1-deoxy-D-xylulose-5-phosphate reductoisomerase (EC 1.1.1.267). Genes: dxr (Poly24_38690, A0A518JX80)
  2-C-methyl-D-erythritol 4-phosphate + NADP(+) = 1-deoxy-D-xylulose 5-phosphate + NADPH + H(+) [RHEA:13717]
Step 2 of 6: 2-C-methyl-D-erythritol 4-phosphate cytidylyltransferase (EC 2.7.7.60). Genes: ispD (Poly24_24800, A0A518JT93)
  2-C-methyl-D-erythritol 4-phosphate + CTP + H(+) = 4-CDP-2-C-methyl-D-erythritol + diphosphate [RHEA:13429]
Step 3 of 6: 4-(cytidine 5'-diphospho)-2-C-methyl-D-erythritol kinase (EC 2.7.1.148). Genes: ispE (Poly24_38490, A0A518JX52)
  4-CDP-2-C-methyl-D-erythritol + ATP = 4-CDP-2-C-methyl-D-erythritol 2-phosphate + ADP + H(+) [RHEA:18437]
Step 4 of 6: 2-C-methyl-D-erythritol 2,4-cyclodiphosphate synthase (EC 4.6.1.12). Genes: ispF (Poly24_06090, A0A518JMZ4)
  4-CDP-2-C-methyl-D-erythritol 2-phosphate = 2-C-methyl-D-erythritol 2,4-cyclic diphosphate + CMP [RHEA:23864]
Step 5 of 6: (E)-4-hydroxy-3-methylbut-2-enyl-diphosphate synthase (flavodoxin) (EC 1.17.7.3). Genes: ispG (Poly24_19230, A0A518JRN8)
  (2E)-4-hydroxy-3-methylbut-2-enyl diphosphate + oxidized [flavodoxin] + H2O + 2 H(+) = 2-C-methyl-D-erythritol 2,4-cyclic diphosphate + reduced [flavodoxin] [RHEA:43604]
Step 6 of 6: 4-hydroxy-3-methylbut-2-enyl diphosphate reductase (EC 1.17.7.4). Genes: ispH (Poly24_07880, A0A518JNI6)
  isopentenyl diphosphate + 2 oxidized [2Fe-2S]-[ferredoxin] + H2O = (2E)-4-hydroxy-3-methylbut-2-enyl diphosphate + 2 reduced [2Fe-2S]-[ferredoxin] + 2 H(+) [RHEA:24488]
  dimethylallyl diphosphate + 2 oxidized [2Fe-2S]-[ferredoxin] + H2O = (2E)-4-hydroxy-3-methylbut-2-enyl diphosphate + 2 reduced [2Fe-2S]-[ferredoxin] + 2 H(+) [RHEA:24825]
